Tyrosine metabolism in Rhodococcus tukisamuensis NBRC 100609
Subsystem of EMBL GEMs Rhodococcus tukisamuensis NBRC 100609, a genome-scale metabolic model of Rhodococcus tukisamuensis NBRC 100609. It holds 6 reactions and 5 genes.
The model file names no subsystems; reactions are grouped by the subsystem or pathway that their identifiers have in BiGG, VMH, KEGG or MetaCyc, so a group may be only a fragment of its pathway.

- 3-(4-Hydroxyphenyl)pyruvate + O2 => CO2 + Homogentisate in the cytosol. 4 Hydroxyphenylpyruvateoxygen oxidoreductase (EC 1.13.11.27), encoded by WP_072842637.1.
- O2 + Homogentisate => H+ + 4 Maleylacetoacetate in the cytosol. Homogentisateoxygen 1 2 oxidoreductase  decyclizing (EC 1.13.11.5), encoded by WP_072843476.1.
- 4 Maleylacetoacetate => 4 Fumarylacetoacetate in the cytosol. Maleylacetoacetate isomerase (EC 5.2.1.2), no gene assigned.
- H2O + 4 Fumarylacetoacetate => Acetoacetate + Fumarate + H+ in the cytosol. Fumarylacetoacetase (EC 3.7.1.2), encoded by WP_072843474.1.
- 2-Hydroxyhepta-2-4-dienedioate <=> 2-Oxohept-3-ene-1,7-dioate in the cytosol. 2-hydroxyhepta-2,4-diene-1,7-dioate isomerase, encoded by WP_072845144.1.
- H2O + 2-Oxohept-3-ene-1,7-dioate => 2,4-Dihydroxyhept-2-enedioate in the cytosol. 2-oxo-hept-3-ene-1,7-dioate hydratase (EC 4.2.1.-), encoded by WP_072843184.1.